EMBL GEMs Akkermansia glycaniphila: Histidine metabolism
Organism: Akkermansia glycaniphila
9 reactions and 9 genes.
The model file names no subsystems; reactions are grouped by the subsystem or pathway that their identifiers have in BiGG, VMH, KEGG or MetaCyc, so a group may be only a fragment of its pathway.

- H2O + L-Histidinol phosphate -> L-Histidinol + Phosphate in the cytosol. Histidinol-phosphatase (EC 3.1.3.15), encoded by WP_067777529.1.
- H2O + L-Histidinol + 2 NAD+ -> 3 H+ + L-Histidine + 2 NADH in the cytosol. Histidinol dehydrogenase (EC 1.1.1.23), encoded by WP_067775636.1.
- ATP + Alpha-D-Ribose 5-phosphate <-> AMP + H+ + 5-Phospho-alpha-D-ribose 1-diphosphate in the cytosol. Phosphoribosylpyrophosphate synthetase (EC 2.7.6.1), encoded by WP_067776971.1.
- ATP + 5-Phospho-alpha-D-ribose 1-diphosphate -> Diphosphate + 1-(5-Phosphoribosyl)-ATP in the cytosol. ATP phosphoribosyltransferase (EC 2.4.2.17), encoded by WP_067773680.1.
- H2O + 1-(5-Phosphoribosyl)-ATP -> H+ + Diphosphate + 1-(5-Phosphoribosyl)-AMP in the cytosol. Phosphoribosyl-ATP pyrophosphatase (EC 3.6.1.31), encoded by WP_067772941.1.
- H2O + 1-(5-Phosphoribosyl)-AMP -> 1-(5-Phosphoribosyl)-5-[(5-phosphoribosylamino)methylideneamino]imidazole-4-carboxamide in the cytosol. Phosphoribosyl-AMP cyclohydrolase (EC 3.5.4.19), encoded by WP_067772941.1.
- 1-(5-Phosphoribosyl)-5-[(5-phosphoribosylamino)methylideneamino]imidazole-4-carboxamide <-> 5-[(5-phospho-1-deoxyribulos-1-ylamino)methylideneamino]-1-(5-phosphoribosyl)imidazole-4-carboxamide in the cytosol. 1-(5-phosphoribosyl)-5-[(5-phosphoribosylamino)methylideneamino)imidazole-4-carboxamide isomerase (EC 5.3.1.16), encoded by WP_067774217.1.
- L-Glutamine + 5-[(5-phospho-1-deoxyribulos-1-ylamino)methylideneamino]-1-(5-phosphoribosyl)imidazole-4-carboxamide -> 5-Amino-1-(5-Phospho-D-ribosyl)imidazole-4-carboxamide + D-erythro-1-(Imidazol-4-yl)glycerol 3-phosphate + L-Glutamate + H+ in the cytosol. Imidazole-glycerol-3-phosphate synthase (EC 4.1.3.-), encoded by WP_067772601.1 or WP_067777430.1 or (WP_067772601.1 and WP_067777430.1).
- D-erythro-1-(Imidazol-4-yl)glycerol 3-phosphate -> H2O + 3-(Imidazol-4-yl)-2-oxopropyl phosphate in the cytosol. Imidazoleglycerol-phosphate dehydratase (EC 4.2.1.19), encoded by WP_067772598.1.